FMN biosynthesis in Prevotella bivia DSM 20514

Class: Cofactor biosynthesis. Proteins placed by automatic annotation (unreviewed entries).

Sub-pathway: FMN from riboflavin (ATP route)
Step 1 of 1: riboflavin kinase (EC 2.7.1.26); FAD synthase (EC 2.7.7.2). Genes: PrebiDRAFT_1113 (I4Z9F0)
  riboflavin + ATP = FMN + ADP + H(+) [RHEA:14357]
  FMN + ATP + H(+) = FAD + diphosphate [RHEA:17237]
